One subsystem of Paraburkholderia_fungorum_MAG_01_testmultiplegenomes (TheMEMOLab/SalmonMicrobialGenomeAtlas_SMGA), a genome-scale metabolic model of Paraburkholderia fungorum: 19 reactions and 5 genes.

1. oxidoreductase
   2-Octaprenyl-3-methyl-6-methoxy-1,4-benzoquinone + NADPH + O2 => H2O + NADP+ + 2-Octaprenyl-3-methyl-5-hydroxy-6-methoxy-1,4-benzoquinone  (cytosol)

2. 3-demethylubiquinone-9 3-o-methyltransferase
   S-Adenosyl-L-methionine + 2-Octaprenyl-3-methyl-5-hydroxy-6-methoxy-1,4-benzoquinone <=> S-Adenosyl-L-homocysteine + Ubiquinone-8  (cytosol)
   Genes: Paraburkholderia_fungorum_MAG_01__testmultiplegenomes.RAST.CDS.1197 or Paraburkholderia_fungorum_MAG_01__testmultiplegenomes.RAST.CDS.1197

3. S-adenosylmethione:2-demthylmenaquinone methyltransferase (menaquinone 8)
   2-Demethylmenaquinone 8 + S-Adenosyl-L-methionine => S-Adenosyl-L-homocysteine + H+ + Menaquinone 8  (cytosol)

4. Hydroxybenzoate octaprenyltransferase, EC 2.5.1.39
   4-hydroxybenzoate + all-trans-Octaprenyl diphosphate => 3-Octaprenyl-4-hydroxybenzoate + Diphosphate  (cytosol)
   Genes: Paraburkholderia_fungorum_MAG_01__testmultiplegenomes.RAST.CDS.2006

5. Octaprenyl-hydroxybenzoate decarboxylase, EC 4.1.1.98
   3-Octaprenyl-4-hydroxybenzoate + H+ => 2-Octaprenylphenol + CO2  (cytosol)

6. R04987
   2-Octaprenylphenol + H+ + NADPH + O2 => 2-Octaprenyl-6-hydroxyphenol + H2O + NADP+  (cytosol)
   Genes: Paraburkholderia_fungorum_MAG_01__testmultiplegenomes.RAST.CDS.1754

7. 2-octaprenyl-6-hydroxyphenol methylase, EC 2.1.1.222
   2-Octaprenyl-6-hydroxyphenol + S-Adenosyl-L-methionine => 2-Octaprenyl-6-methoxyphenol + S-Adenosyl-L-homocysteine + H+  (cytosol)
   Genes: Paraburkholderia_fungorum_MAG_01__testmultiplegenomes.RAST.CDS.1197 or Paraburkholderia_fungorum_MAG_01__testmultiplegenomes.RAST.CDS.1197

8. 2-octaprenyl-6-methoxyphenol hydroxylase (anaerobic)
   2-Octaprenyl-6-methoxyphenol + 2 ATP + 3 H2O + NAD+ => 2-Octaprenyl-6-methoxy-1,4-benzoquinol + 2 ADP + 3 H+ + NADH + 2 phosphate  (cytosol)

9. 2-Octaprenyl-6-methoxy-benzoquinol methylase, EC 2.1.1.201
   2-Octaprenyl-6-methoxy-1,4-benzoquinol + S-Adenosyl-L-methionine => 2-Octaprenyl-3-methyl-6-methoxy- 1,4-benzoquinol + S-Adenosyl-L-homocysteine + H+  (cytosol)
   Genes: Paraburkholderia_fungorum_MAG_01__testmultiplegenomes.RAST.CDS.1110

10. 2-Octaprenyl-3-methyl-6-methoxy-1,4-benzoquinol hydroxylase (anaerobic)
   2-Octaprenyl-3-methyl-6-methoxy- 1,4-benzoquinol + 2 ATP + 3 H2O + NAD+ => 2-Octaprenyl-3-methyl-5-hydroxy-6-methoxy-1,4-benzoquinol + 2 ADP + 3 H+ + NADH + 2 phosphate  (cytosol)

11. 3-Dimethylubiquinonol 3-methyltransferase, EC 2.1.1.64
   2-Octaprenyl-3-methyl-5-hydroxy-6-methoxy-1,4-benzoquinol + S-Adenosyl-L-methionine => S-Adenosyl-L-homocysteine + H+ + Ubiquinol-8  (cytosol)
   Genes: Paraburkholderia_fungorum_MAG_01__testmultiplegenomes.RAST.CDS.1197

12. rxn03396
   2-Octaprenyl-6-methoxyphenol + NADPH + O2 => 2-Octaprenyl-6-methoxy-1,4-benzoquinone + H2O + H+ + NADP+  (cytosol)
   Genes: Paraburkholderia_fungorum_MAG_01__testmultiplegenomes.RAST.CDS.2107

13. 2-Octaprenylphenol hydroxylase (anaerobic)
   2-Octaprenylphenol + 2 ATP + 3 H2O + NAD+ => 2-Octaprenyl-6-hydroxyphenol + 2 ADP + 3 H+ + NADH + 2 phosphate  (cytosol)

14. isochorismate synthase, EC 5.4.4.2
   chorismate <=> Isochorismate  (cytosol)

15. 2 succinyl 6 hydroxy 2 4 cyclohexadiene 1 carboxylate synthase
   2-Oxoglutarate + H+ + Isochorismate <=> 2-Succinyl-6-hydroxy-2,4-cyclohexadiene-1-carboxylate + CO2 + Pyruvate  (cytosol)

16. O-succinylbenzoate-CoA synthase, EC 4.2.1.113
   2-Succinyl-6-hydroxy-2,4-cyclohexadiene-1-carboxylate => H2O + o-Succinylbenzoate  (cytosol)

17. o-succinylbenzoate-CoA ligase, EC 6.2.1.26
   ATP + CoA + o-Succinylbenzoate => AMP + Diphosphate + O-Succinylbenzoyl-CoA  (cytosol)

18. naphthoate synthase, EC 4.1.3.36
   O-Succinylbenzoyl-CoA => CoA + 1,4-Dihydroxy-2-naphthoate  (cytosol)

19. 1,4-dihydroxy-2-naphthoate octaprenyltransferase, EC 2.5.1.74
   1,4-Dihydroxy-2-naphthoate + H+ + all-trans-Octaprenyl diphosphate => 2-Demethylmenaquinol 8 + CO2 + Diphosphate  (cytosol)

Genes: Paraburkholderia_fungorum_MAG_01__testmultiplegenomes.RAST.CDS.1197, Paraburkholderia_fungorum_MAG_01__testmultiplegenomes.RAST.CDS.2006, Paraburkholderia_fungorum_MAG_01__testmultiplegenomes.RAST.CDS.1754, Paraburkholderia_fungorum_MAG_01__testmultiplegenomes.RAST.CDS.1110, Paraburkholderia_fungorum_MAG_01__testmultiplegenomes.RAST.CDS.2107

Subsystem: Ubiquinone and other terpenoid-quinone biosynthesis